Pathway: Mismatch repair - Corylus avellana (European hazelnut)
KEGG pathway cave03430
Organism: Corylus avellana (European hazelnut) (Eukaryotes > Plants > Eudicots > Birch family)
The steps and any description are KEGG's general ones. This genome's genes are matched to them by orthology.
Class: Genetic Information Processing > Replication and repair

DNA mismatch repair (MMR) is a highly conserved biological pathway that plays a key role in maintaining genomic stability. MMR corrects DNA mismatches generated during DNA replication, thereby preventing mutations from becoming permanent in dividing cells. MMR also suppresses homologous recombination and was recently shown to play a role in DNA damage signaling. Defects in MMR are associated with genome-wide instability, predisposition to certain types of cancer including HNPCC, resistance to certain chemotherapeutic agents, and abnormalities in meiosis and sterility in mammalian systems. The Escherichia coli MMR pathway has been extensively studied and is well characterized. In E. coli, the mismatch-activated MutS-MutL-ATP complex licenses MutH to incise the nearest unmethylated GATC sequence. UvrD and an exonuclease generate a gap. This gap is filled by pol III and DNA ligase. The GATC sites are then methylated by Dam. Several human MMR proteins have been identified based on their homology to E. coli MMR proteins. These include human homologs of MutS and MutL. Although E. coli MutS and MutL proteins are homodimers, human MutS and MutL homologs are heterodimers. The role of hemimethylated dGATC sites as a signal for strand discrimination is not conserved from E. coli to human. Human MMR is presumed to be nick-directed in vivo, and is thought to discriminate daughter and template strands using a strand-specific nick.

Genes:
132161621: replication protein [K10740]
EMB2775 (132161854): replication factor [K10756]
132162325: replication factor [K10756]
RFC1 (132163425): replication factor [K10754]
LIG1 (132163569): DNA ligase 1 [K10747; EC 6.5.1.1, 6.5.1.6, 6.5.1.7]
132163747: proliferating cell nuclear antigen [K04802]
PCNA2 (132164086): proliferating cell nuclear antigen [K04802]
RPA1A (132165585): replication protein [K07466]
132165772: DNA polymerase delta catalytic subunit [K02327; EC 2.7.7.7]
MSH7 (132166329): DNA mismatch repair protein MSH7 [K08737]
POLD4 (132167061): uncharacterized protein LOC132167061 [K03505]
MSH6 (132168853): DNA mismatch repair protein MSH6 [K08737]
132169116: uncharacterized protein LOC132169116 [K07456]
MLH3 (132170703): DNA mismatch repair protein MLH3 isoform X1 [K08739]
PMS1 (132171517): DNA mismatch repair protein PMS1 [K10858]
132173840: replication protein [K07466]
RFC2 (132175092): replication factor [K10755]
POLD3 (132175142): LOW QUALITY PROTEIN: uncharacterized protein LOC132175142 [K03504]
RPA70B (132175262): replication protein [K07466]
132175341: replication protein [K10740]
132175385: replication protein [K10740]
132175410: replication protein [K10740]
MSH3 (132181721): DNA mismatch repair protein MSH3 isoform X1 [K08736]
MSH2 (132183835): DNA mismatch repair protein MSH2 [K08735]
132184474: exonuclease 1 [K10746; EC 3.1.-.-]
132184761: single-stranded DNA-binding protein, mitochondrial [K03111]
132184956: replication factor [K10756]
EMB1968 (132185830): replication factor [K10755]
132186564: proliferating cell nuclear antigen-like [K04802]
132186571: uncharacterized protein LOC132186571 [K04802]
132189473: DNA mismatch repair protein MLH1-like [K08734]
132189477: DNA mismatch repair protein MLH1-like [K08734]
132189478: DNA mismatch repair protein MLH1-like [K08734]
132189695: DNA mismatch repair protein MLH1-like [K08734]
RPA2 (132189834): replication protein [K10739]
132190347: LOW QUALITY PROTEIN: DNA mismatch repair protein MLH1-like [K08734]
RPA32B (132190458): replication protein [K10739]
POLD2 (132191920): DNA polymerase delta small subunit [K02328]
